Ubiquinone and other terpenoid-quinone biosynthesis in unclassified Parabacteroides (metagenomic species pangenome msp_0394)
Subsystem of Gut microbiome atlas model msp_0394, a genome-scale metabolic model of unclassified Parabacteroides (metagenomic species pangenome msp_0394). It holds 12 reactions.
The model file names no subsystems; reactions are grouped by the subsystem or pathway that their identifiers have in BiGG, VMH, KEGG or MetaCyc, so a group may be only a fragment of its pathway.

1. L-Tyrosine:2-oxoglutarate aminotransferase, EC 2.6.1.1, 2.6.1.1, 2.6.1.9, 2.6.1.5, 2.6.1.57, 2.6.1.9
   2-Oxoglutarate + L-Tyrosine <-> L-Glutamate + p-hydroxyphenylpyruvate  (cytosol)

2. 4-Hydroxyphenylpyruvate:oxygen oxidoreductase, EC 1.13.11.27
   O2 + p-hydroxyphenylpyruvate -> CO2 + Homogentisate  (cytosol)

3. chorismate pyruvate-lyase (4-hydroxybenzoate-forming), EC 4.1.3.40
   Chorismate -> Pyruvate + 4-Hydroxybenzoate  (cytosol)

4. Chorismate hydroxymutase, EC 5.4.4.2, 5.4.99.6
   Chorismate <-> Isochorismate  (cytosol)

5. 2-succinyl-5-enolpyruvyl-6-hydroxy-3-cyclohexene-1-carboxylate, EC 2.2.1.9
   2-Oxoglutarate + H+ + Isochorismate -> CO2 + 2-Succinyl-5-enolpyruvyl-6-hydroxy-3-cyclohexene-1-carboxylate  (cytosol)

6. O-Succinylbenzoate:CoA ligase (AMP-forming), EC 6.2.1.26
   ATP + CoA + H+ + Succinylbenzoate -> PPi + AMP + Succinylbenzoyl-CoA  (cytosol)

7. rxn05024, EC 4.1.3.36
   H+ + Succinylbenzoyl-CoA -> H2O + 1,4-Dihydroxy-2-naphthoyl-CoA  (cytosol)

8. rxn05023, EC 3.1.2.-
   H2O + 1,4-Dihydroxy-2-naphthoyl-CoA -> CoA + H+ + 1-4-Dihydroxy-2-naphthoate  (cytosol)

9. rxn04673, EC 2.5.1.-
   1-4-Dihydroxy-2-naphthoate + Phytyl diphosphate -> CO2 + PPi + H+ + Demethylphylloquinone  (cytosol)

10. rxn04674, EC 2.1.1.-
   S-Adenosyl-L-methionine + Demethylphylloquinone -> S-Adenosyl-homocysteine + H+ + Vitamin K1  (cytosol)

11. rxn03397, EC 2.1.1.-
   S-Adenosyl-L-methionine + 2-Octaprenyl-6-methoxy-1,4-benzoquinone -> S-Adenosyl-homocysteine + H+ + 2-Octaprenyl-3-methyl-6-methoxy-1,4-benzoquinone  (cytosol)

12. s-adenosylmethione:2-demethylmenaquinol methyltransferase, EC 2.1.1.-
   S-Adenosyl-L-methionine + H+ + 2dmmq7 -> S-Adenosyl-homocysteine + mql7  (cytosol)